IMP biosynthesis via de novo pathway in Actinopolymorpha rutila

Class: Purine metabolism. Proteins placed by automatic annotation (unreviewed entries).

Sub-pathway: IMP from 5-formamido-1-(5-phospho-D-ribosyl)imidazole-4-carboxamide
Step 1 of 1: IMP cyclohydrolase (EC 3.5.4.10); phosphoribosylaminoimidazolecarboxamide formyltransferase (EC 2.1.2.3). Genes: purH (F4554_004393, A0A852ZHY8)
  IMP + H2O = 5-formamido-1-(5-phospho-D-ribosyl)imidazole-4-carboxamide [RHEA:18445]
  (6R)-10-formyltetrahydrofolate + 5-amino-1-(5-phospho-beta-D-ribosyl)imidazole-4-carboxamide = 5-formamido-1-(5-phospho-D-ribosyl)imidazole-4-carboxamide + (6S)-5,6,7,8-tetrahydrofolate [RHEA:22192]

Sub-pathway: N(1)-(5-phospho-D-ribosyl)glycinamide from 5-phospho-alpha-D-ribose 1-diphosphate
Step 1 of 2: amidophosphoribosyltransferase (EC 2.4.2.14). Genes: purF (F4554_006154, A0A852ZXR2)
  5-phospho-beta-D-ribosylamine + L-glutamate + diphosphate = 5-phospho-alpha-D-ribose 1-diphosphate + L-glutamine + H2O [RHEA:14905]
Step 2 of 2: phosphoribosylamine--glycine ligase (EC 6.3.4.13). Genes: purD (F4554_000793, A0A852Z7G5)
  5-phospho-beta-D-ribosylamine + glycine + ATP = N(1)-(5-phospho-beta-D-ribosyl)glycinamide + ADP + phosphate + H(+) [RHEA:17453]

Sub-pathway: N(2)-formyl-N(1)-(5-phospho-D-ribosyl)glycinamide from N(1)-(5-phospho-D-ribosyl)glycinamide (10-formyl THF route)
Step 1 of 1: phosphoribosylglycinamide formyltransferase 1 (EC 2.1.2.2). Genes: purN (F4554_004394, A0A852ZT00)
  N(1)-(5-phospho-beta-D-ribosyl)glycinamide + (6R)-10-formyltetrahydrofolate = N(2)-formyl-N(1)-(5-phospho-beta-D-ribosyl)glycinamide + (6S)-5,6,7,8-tetrahydrofolate + H(+) [RHEA:15053]

Sub-pathway: 5-amino-1-(5-phospho-D-ribosyl)imidazole from N(2)-formyl-N(1)-(5-phospho-D-ribosyl)glycinamide
Step 1 of 2: phosphoribosylformylglycinamidine synthase (EC 6.3.5.3). Genes: purS (F4554_000805, A0A852Z456), purL (F4554_000809, A0A852Z5M4)
  N(2)-formyl-N(1)-(5-phospho-beta-D-ribosyl)glycinamide + L-glutamine + ATP + H2O = 2-formamido-N(1)-(5-O-phospho-beta-D-ribosyl)acetamidine + L-glutamate + ADP + phosphate + H(+) [RHEA:17129]
Step 1 of 2: phosphoribosylformylglycinamidine synthase (EC 6.3.5.3); glutaminase (EC 3.5.1.2). Genes: purQ (F4554_000806, A0A852Z8Z6)
  N(2)-formyl-N(1)-(5-phospho-beta-D-ribosyl)glycinamide + L-glutamine + ATP + H2O = 2-formamido-N(1)-(5-O-phospho-beta-D-ribosyl)acetamidine + L-glutamate + ADP + phosphate + H(+) [RHEA:17129]
  L-glutamine + H2O = L-glutamate + NH4(+) [RHEA:15889]
Step 2 of 2: phosphoribosylformylglycinamidine cyclo-ligase (EC 6.3.3.1). Genes: purM (F4554_006153, A0A852ZN19)
  2-formamido-N(1)-(5-O-phospho-beta-D-ribosyl)acetamidine + ATP = 5-amino-1-(5-phospho-beta-D-ribosyl)imidazole + ADP + phosphate + H(+) [RHEA:23032]

Sub-pathway: 5-amino-1-(5-phospho-D-ribosyl)imidazole-4-carboxylate from 5-amino-1-(5-phospho-D-ribosyl)imidazole (N5-CAIR route)
Step 1 of 2: 5-(carboxyamino)imidazole ribonucleotide synthase (EC 6.3.4.18). Genes: purK (F4554_004315, A0A852ZEX9)
  5-amino-1-(5-phospho-beta-D-ribosyl)imidazole + hydrogencarbonate + ATP = 5-carboxyamino-1-(5-phospho-D-ribosyl)imidazole + ADP + phosphate + 2 H(+) [RHEA:19317]
Step 2 of 2: 5-(carboxyamino)imidazole ribonucleotide mutase (EC 5.4.99.18). Genes: purE (F4554_004314, A0A852ZSS2)
  5-carboxyamino-1-(5-phospho-D-ribosyl)imidazole + H(+) = 5-amino-1-(5-phospho-D-ribosyl)imidazole-4-carboxylate [RHEA:13193]

Sub-pathway: 5-amino-1-(5-phospho-D-ribosyl)imidazole-4-carboxamide from 5-amino-1-(5-phospho-D-ribosyl)imidazole-4-carboxylate
Step 1 of 2: phosphoribosylaminoimidazolesuccinocarboxamide synthase (EC 6.3.2.6). Genes: purC (F4554_000803, A0A852Z7H3), purC (F4554_000863, A0A852Z7N0)
  5-amino-1-(5-phospho-D-ribosyl)imidazole-4-carboxylate + L-aspartate + ATP = (2S)-2-[5-amino-1-(5-phospho-beta-D-ribosyl)imidazole-4-carboxamido]succinate + ADP + phosphate + 2 H(+) [RHEA:22628]
Step 2 of 2: adenylosuccinate lyase (EC 4.3.2.2). Genes: F4554_000796 (A0A852Z8Z0)
  N(6)-(1,2-dicarboxyethyl)-AMP = fumarate + AMP [RHEA:16853]
  (2S)-2-[5-amino-1-(5-phospho-beta-D-ribosyl)imidazole-4-carboxamido]succinate = 5-amino-1-(5-phospho-beta-D-ribosyl)imidazole-4-carboxamide + fumarate [RHEA:23920]

Sub-pathway: formate from 10-formyl-5,6,7,8-tetrahydrofolate
Step 1 of 1: formyltetrahydrofolate deformylase (EC 3.5.1.10). Genes: purU (F4554_002059, A0A852Z8U8)
  (6R)-10-formyltetrahydrofolate + H2O = (6S)-5,6,7,8-tetrahydrofolate + formate + H(+) [RHEA:19833]
